# Cationic antimicrobial peptide (CAMP) resistance - Martelella mediterranea
KEGG pathway mmed01503
Organism: Martelella mediterranea (Prokaryotes > Bacteria > Alphaproteobacteria > Martelella)
Genes are placed on KEGG's reference pathway by orthology. The organism may not use every step.
Class: Human Diseases > Drug resistance: antimicrobial

[Interactions and regulation (reference wiring, genes placed by orthology)]
- acrA_1 group (acrA_1, acrA_2, macA_1, mdtA_2, macA_4, mdtA_3) binds mexB group (mexB, ttgB, mdtC_1, czcA, mdtC_2, bepE_2).
- The complex of acrA_1 group + mexB group binds cusC.
- lpxA activates KDO2-lipid A.

[Genes]
- amiA (Mame_02450): N-acetylmuramoyl-L-alanine amidase AmiA precursor [K01448; EC 3.5.1.28]
- ybiS (Mame_00164): putative L,D-transpeptidase YbiS precursor [K19236]
- ynhG (Mame_00715): putative L,D-transpeptidase YnhG precursor [K19236]
- degP1_1 (Mame_02722): putative periplasmic serine endoprotease DegP-like precursor [K04771; EC 3.4.21.107]
- degP1_2 (Mame_03542): putative periplasmic serine endoprotease DegP-like precursor [K04771; EC 3.4.21.107]
- acrA_1 (Mame_00548): Acriflavine resistance protein A precursor [K03585]
- acrA_2 (Mame_00587): Acriflavine resistance protein A precursor [K03585]
- macA_1 (Mame_01286): Macrolide-specific efflux protein MacA precursor [K03585]
- mdtA_2 (Mame_03152): Multidrug transporter MdtA [K03585]
- macA_4 (Mame_03244): Macrolide-specific efflux protein MacA precursor [K03585]
- mdtA_3 (Mame_04021): Multidrug transporter MdtA [K03585]
- mexB (Mame_00547): Multidrug-efflux transporter MexB [K18138]
- ttgB (Mame_00586): putative efflux pump membrane transporter TtgB [K18138]
- mdtC_1 (Mame_01285): Multidrug transporter MdtC [K18138]
- czcA (Mame_03151): Cation efflux system protein CzcA [K18138]
- mdtC_2 (Mame_03245): Multidrug transporter MdtC [K18138]
- bepE_2 (Mame_04020): Efflux pump membrane transporter BepE [K18138]
- cusC (Mame_02041): Cation efflux system protein CusC precursor [K12340]
- lpxA (Mame_03171): Acyl-[acyl-carrier-protein]--UDP-N-acetylglucosamine O-acyltransferase [K00677; EC 2.3.1.129]
- mprF (Mame_04700): Phosphatidylglycerol lysyltransferase [K14205; EC 2.3.2.3]
